Protoporphyrin-IX biosynthesis in Anaerocolumna aminovalerica

Class: Porphyrin-containing compound metabolism. Proteins placed by automatic annotation (unreviewed entries).

Sub-pathway: 5-aminolevulinate from L-glutamyl-tRNA(Glu)
Step 1 of 2: glutamyl-tRNA reductase (EC 1.2.1.70). Genes: hemA (SAMN04489757_12259, A0A1I5GU19)
  (S)-4-amino-5-oxopentanoate + tRNA(Glu) + NADP(+) = L-glutamyl-tRNA(Glu) + NADPH + H(+) [RHEA:12344]
Step 2 of 2: glutamate-1-semialdehyde 2,1-aminomutase (EC 5.4.3.8). Genes: hemL (SAMN04489757_12264, A0A1I5GUF3)
  (S)-4-amino-5-oxopentanoate = 5-aminolevulinate [RHEA:14265]

Sub-pathway: coproporphyrinogen-III from 5-aminolevulinate
Step 1 of 4: porphobilinogen synthase (EC 4.2.1.24). Genes: SAMN04489757_12263 (A0A1I5GUQ9)
  2 5-aminolevulinate = porphobilinogen + 2 H2O + H(+) [RHEA:24064]
